One subsystem of AGORA2 Blautia wexlerae ERR1022296, a genome-scale metabolic model of Blautia wexlerae ERR1022296, version 2.01: 14 reactions and 9 genes.

- Glyceraldehyde 3-phosphate + proton + Pyruvate -> Carbon dioxide + 1-deoxy-D-xylulose 5-phosphate in the cytosol. 1-deoxy-D-xylulose 5-phosphate synthase (EC 4.1.3.37), encoded by ERR1022296.contigs.RAST.CDS.2327.
- 1-deoxy-D-xylulose 5-phosphate + proton + Nicotinamide adenine dinucleotide phosphate - reduced <-> 2-C-methyl-D-erythritol 4-phosphate + Nicotinamide adenine dinucleotide phosphate in the cytosol. 1-deoxy-D-xylulose reductoisomerase, reversible (EC 1.1.1.267), encoded by ERR1022296.contigs.RAST.CDS.516.
- 2-C-methyl-D-erythritol 4-phosphate + CTP + proton -> 4-(cytidine 5-diphospho)-2-C-methyl-D-erythritol + Diphosphate in the cytosol. 2-C-methyl-D-erythritol 4-phosphate cytidylyltransferase (EC 2.7.7.60), encoded by ERR1022296.contigs.RAST.CDS.279.
- 4-(cytidine 5-diphospho)-2-C-methyl-D-erythritol + ATP -> 2-phospho-4-(cytidine 5-diphospho)-2-C-methyl-D-erythritol + ADP + proton in the cytosol. 4-(cytidine 5-diphospho)-2-C-methyl-D-erythritol kinase (EC 2.7.1.148), encoded by ERR1022296.contigs.RAST.CDS.206.
- 2-phospho-4-(cytidine 5-diphospho)-2-C-methyl-D-erythritol -> 2-C-methyl-D-erythritol 2,4-cyclodiphosphate + CMP in the cytosol. 2-C-methyl-D-erythritol 2,4-cyclodiphosphate synthase (EC 4.6.1.12), encoded by ERR1022296.contigs.RAST.CDS.2062.
- 2-C-methyl-D-erythritol 2,4-cyclodiphosphate + Nicotinamide adenine dinucleotide - reduced -> 1-hydroxy-2-methyl-2-(E)-butenyl 4-diphosphate + Water + Nicotinamide adenine dinucleotide in the cytosol. 2C-methyl-D-erythritol 2,4 cyclodiphosphate dehydratase (EC 1.17.7.1), encoded by ERR1022296.contigs.RAST.CDS.991.
- 1-hydroxy-2-methyl-2-(E)-butenyl 4-diphosphate + proton + Nicotinamide adenine dinucleotide - reduced -> Dimethylallyl diphosphate + Water + Nicotinamide adenine dinucleotide in the cytosol. 1-hydroxy-2-methyl-2-(E)-butenyl 4-diphosphate reductase (dmpp) (EC 1.17.1.2), encoded by ERR1022296.contigs.RAST.CDS.2688 or ERR1022296.contigs.RAST.CDS.2689.
- 1-hydroxy-2-methyl-2-(E)-butenyl 4-diphosphate + proton + Nicotinamide adenine dinucleotide phosphate - reduced <-> Dimethylallyl diphosphate + Water + Nicotinamide adenine dinucleotide phosphate in the cytosol. 4-hydroxy-3-methylbut-2-enyl diphosphate reductase (NADP), reversible (EC 1.17.1.2), encoded by ERR1022296.contigs.RAST.CDS.2689 or ERR1022296.contigs.RAST.CDS.2688.
- 1-hydroxy-2-methyl-2-(E)-butenyl 4-diphosphate + proton + Nicotinamide adenine dinucleotide - reduced -> Water + Isopentenyl diphosphate + Nicotinamide adenine dinucleotide in the cytosol. 1-hydroxy-2-methyl-2-(E)-butenyl 4-diphosphate reductase (ipdp) (EC 1.17.1.2), encoded by ERR1022296.contigs.RAST.CDS.2689 or ERR1022296.contigs.RAST.CDS.2688.
- 2-trans,6-trans,10-trans-geranylgeranyl diphosphate(3-) + Isopentenyl diphosphate -> all-trans-Pentaprenyl diphosphate + Diphosphate in the cytosol. geranylgeranyltranstransferase (EC 2.5.1.81), encoded by ERR1022296.contigs.RAST.CDS.2820.
- Isopentenyl diphosphate + all-trans-Pentaprenyl diphosphate -> all-trans-Hexaprenyl diphosphate + Diphosphate in the cytosol. trans-pentaprenyltranstransferase (EC 2.5.1.90), encoded by ERR1022296.contigs.RAST.CDS.2820.
- all-trans-Hexaprenyl diphosphate + Isopentenyl diphosphate -> all-trans-Heptaprenyl diphosphate + Diphosphate in the cytosol. trans-hexaprenyltranstransferase (EC 2.5.1.30), encoded by ERR1022296.contigs.RAST.CDS.2820 and unknown gene.
- all-trans-Heptaprenyl diphosphate + Isopentenyl diphosphate -> all-trans-Octaprenyl diphosphate + Diphosphate in the cytosol. all-trans-Heptaprenyltransferase (EC 2.5.1.90), no gene assigned.
- 1-hydroxy-2-methyl-2-(E)-butenyl 4-diphosphate + proton + Nicotinamide adenine dinucleotide phosphate - reduced -> Water + Isopentenyl diphosphate + Nicotinamide adenine dinucleotide phosphate in the cytosol. isopentenyl-diphosphateNAD(P)+ oxidoreductase (EC 1.17.1.2), encoded by ERR1022296.contigs.RAST.CDS.2689 or ERR1022296.contigs.RAST.CDS.2688.

Subsystem: Terpenoid backbone biosynthesis